DTDP-L-rhamnose biosynthesis in Flavobacterium chungangense

Class: Carbohydrate biosynthesis. Proteins placed by automatic annotation (unreviewed entries).

Member: dTDP-4-dehydrorhamnose 3,5-epimerase (EC 5.1.3.13). Genes: FLACHUCJ7_04437 (A0A6V6ZDB4)
  dTDP-4-dehydro-6-deoxy-alpha-D-glucose = dTDP-4-dehydro-beta-L-rhamnose [RHEA:16969]
Member: dTDP-4-dehydrorhamnose reductase (EC 1.1.1.133). Genes: FLACHUCJ7_04436 (A0A6V6ZE15)
  dTDP-beta-L-rhamnose + NADP(+) = dTDP-4-dehydro-beta-L-rhamnose + NADPH + H(+) [RHEA:21796]
